Organism: Glycine max
Source: PlantRegMap
Method: promoter scan with the factor's binding motif, no further support

Genes with the motif in their promoter (1935):
Glyma.01G000900 Glyma.01G001100 Glyma.01G004500 Glyma.01G008400 Glyma.01G012900 Glyma.01G013600 Glyma.01G014900 Glyma.01G018300 Glyma.01G026600 Glyma.01G035400 Glyma.01G035800 Glyma.01G043900 Glyma.01G046200 Glyma.01G051100 Glyma.01G053900 Glyma.01G058400 Glyma.01G060300 Glyma.01G060700 Glyma.01G063000 Glyma.01G068100 Glyma.01G074900 Glyma.01G077900 Glyma.01G079000 Glyma.01G081600 Glyma.01G084400
Glyma.01G086300 Glyma.01G087200 Glyma.01G090100 Glyma.01G091000 Glyma.01G096900 Glyma.01G097800 Glyma.01G101400 Glyma.01G104600 Glyma.01G104700 Glyma.01G106500 Glyma.01G106800 Glyma.01G106900 Glyma.01G117600 Glyma.01G118700 Glyma.01G123000 Glyma.01G129700 Glyma.01G129800 Glyma.01G138200 Glyma.01G142600 Glyma.01G143200 Glyma.01G144200 Glyma.01G152600 Glyma.01G153500 Glyma.01G156900 Glyma.01G160100
Glyma.01G161000 Glyma.01G163300 Glyma.01G171400 Glyma.01G174300 Glyma.01G182900 Glyma.01G187800 Glyma.01G194700 Glyma.01G195700 Glyma.01G195900 Glyma.01G199900 Glyma.01G205500 Glyma.01G207500 Glyma.01G217100 Glyma.01G222100 Glyma.01G222500 Glyma.01G224100 Glyma.01G229100 Glyma.01G232200 Glyma.01G234600 Glyma.01G236600 Glyma.01G239800 Glyma.01G241200 Glyma.01G242000 Glyma.01G243100 Glyma.01G244500
Glyma.01G245600 Glyma.02G002900 Glyma.02G004300 Glyma.02G006700 Glyma.02G007400 Glyma.02G015100 Glyma.02G018400 Glyma.02G024200 Glyma.02G027700 Glyma.02G029100 Glyma.02G032400 Glyma.02G034100 Glyma.02G037300 Glyma.02G040300 Glyma.02G049300 Glyma.02G050200 Glyma.02G053200 Glyma.02G053300 Glyma.02G058000 Glyma.02G064100 Glyma.02G064300 Glyma.02G064400 Glyma.02G066800 Glyma.02G067300 Glyma.02G073000
Glyma.02G076100 Glyma.02G083600 Glyma.02G084000 Glyma.02G085700 Glyma.02G087000 Glyma.02G088100 Glyma.02G089900 Glyma.02G090300 Glyma.02G091500 Glyma.02G091600 Glyma.02G099000 Glyma.02G103100 Glyma.02G103800 Glyma.02G109900 Glyma.02G110000 Glyma.02G112400 Glyma.02G114300 Glyma.02G115000 Glyma.02G116600 Glyma.02G116900 Glyma.02G118500 Glyma.02G119300 Glyma.02G121800 Glyma.02G124800 Glyma.02G134200
Glyma.02G135000 Glyma.02G137600 Glyma.02G141400 Glyma.02G142500 Glyma.02G155400 Glyma.02G155900 Glyma.02G163200 Glyma.02G163300 Glyma.02G163800 Glyma.02G165100 Glyma.02G165700 Glyma.02G166700 Glyma.02G167100 Glyma.02G169200 Glyma.02G170900 Glyma.02G173400 Glyma.02G179600 Glyma.02G180200 Glyma.02G185500 Glyma.02G187300 Glyma.02G187500 Glyma.02G187600 Glyma.02G190300 Glyma.02G192600 Glyma.02G197900
Glyma.02G198300 Glyma.02G198400 Glyma.02G198700 Glyma.02G200300 Glyma.02G202300 Glyma.02G203500 Glyma.02G204700 Glyma.02G204900 Glyma.02G208700 Glyma.02G217300 Glyma.02G219500 Glyma.02G219600 Glyma.02G222700 Glyma.02G223900 Glyma.02G226400 Glyma.02G227600 Glyma.02G231700 Glyma.02G232500 Glyma.02G234700 Glyma.02G247300 Glyma.02G253000 Glyma.02G255200 Glyma.02G256700 Glyma.02G261600 Glyma.02G270900
Glyma.02G271400 Glyma.02G272500 Glyma.02G272700 Glyma.02G274000 Glyma.02G275800 Glyma.02G276800 Glyma.02G276900 Glyma.02G281900 Glyma.02G283900 Glyma.02G287000 Glyma.02G290100 Glyma.02G292700 Glyma.02G293000 Glyma.02G294300 Glyma.02G294800 Glyma.02G296600 Glyma.02G297500 Glyma.02G298900 Glyma.02G306700 Glyma.02G306900 Glyma.02G308700 Glyma.02G308900 Glyma.02G311700 Glyma.03G003400 Glyma.03G003600
Glyma.03G005100 Glyma.03G005400 Glyma.03G007000 Glyma.03G008100 Glyma.03G008500 Glyma.03G011100 Glyma.03G017200 Glyma.03G017600 Glyma.03G018500 Glyma.03G018900 Glyma.03G021300 Glyma.03G021400 Glyma.03G022100 Glyma.03G022500 Glyma.03G029900 Glyma.03G030600 Glyma.03G034800 Glyma.03G035300 Glyma.03G036900 Glyma.03G037200 Glyma.03G037800 Glyma.03G038400 Glyma.03G045500 Glyma.03G046200 Glyma.03G048900
Glyma.03G049400 Glyma.03G053800 Glyma.03G060900 Glyma.03G073700 Glyma.03G075300 Glyma.03G080800 Glyma.03G081600 Glyma.03G082400 Glyma.03G084000 Glyma.03G084700 Glyma.03G089800 Glyma.03G094200 Glyma.03G094600 Glyma.03G100000 Glyma.03G103500 Glyma.03G108600 Glyma.03G110700 Glyma.03G111800 Glyma.03G122900 Glyma.03G129100 Glyma.03G129400 Glyma.03G130900 Glyma.03G132300 Glyma.03G138300 Glyma.03G140100
Glyma.03G148600 Glyma.03G149700 Glyma.03G149800 Glyma.03G152000 Glyma.03G152700 Glyma.03G152900 Glyma.03G155600 Glyma.03G157100 Glyma.03G161200 Glyma.03G163000 Glyma.03G170400 Glyma.03G173000 Glyma.03G177800 Glyma.03G182700 Glyma.03G183100 Glyma.03G190000 Glyma.03G198000 Glyma.03G198500 Glyma.03G202100 Glyma.03G202500 Glyma.03G203300 Glyma.03G206800 Glyma.03G209800 Glyma.03G211300 Glyma.03G213500
Glyma.03G218500 Glyma.03G219000 Glyma.03G221400 Glyma.03G225400 Glyma.03G225800 Glyma.03G226700 Glyma.03G227600 Glyma.03G233500 Glyma.03G237700 Glyma.03G240100 Glyma.03G243900 Glyma.03G245400 Glyma.03G247200 Glyma.03G248400 Glyma.03G251200 Glyma.03G252800 Glyma.03G254600 Glyma.03G262500 Glyma.03G263100 Glyma.03G264600 Glyma.04G006700 Glyma.04G007900 Glyma.04G008200 Glyma.04G008500 Glyma.04G015000
Glyma.04G015900 Glyma.04G021900 Glyma.04G022900 Glyma.04G024500 Glyma.04G024800 Glyma.04G027900 Glyma.04G031800 Glyma.04G033700 Glyma.04G035600 Glyma.04G040800 Glyma.04G045100 Glyma.04G052000 Glyma.04G059900 Glyma.04G071800 Glyma.04G074900 Glyma.04G075100 Glyma.04G077100 Glyma.04G083100 Glyma.04G085500 Glyma.04G085800 Glyma.04G096200 Glyma.04G108800 Glyma.04G109700 Glyma.04G111900 Glyma.04G115700
Glyma.04G116100 Glyma.04G122000 Glyma.04G122600 Glyma.04G125700 Glyma.04G129700 Glyma.04G134000 Glyma.04G141700 Glyma.04G151700 Glyma.04G160200 Glyma.04G167100 Glyma.04G167500 Glyma.04G169100 Glyma.04G169700 Glyma.04G178500 Glyma.04G179100 Glyma.04G180100 Glyma.04G181600 Glyma.04G183600 Glyma.04G184600 Glyma.04G196100 Glyma.04G205800 Glyma.04G205900 Glyma.04G209900 Glyma.04G211100 Glyma.04G213100
Glyma.04G216000 Glyma.04G221100 Glyma.04G221900 Glyma.04G226000 Glyma.04G228100 Glyma.04G238300 Glyma.04G239500 Glyma.04G242200 Glyma.04G242800 Glyma.04G251100 Glyma.04G251400 Glyma.05G006900 Glyma.05G010000 Glyma.05G014600 Glyma.05G017600 Glyma.05G022200 Glyma.05G026700 Glyma.05G027300 Glyma.05G030600 Glyma.05G036000 Glyma.05G045400 Glyma.05G047500 Glyma.05G052000 Glyma.05G056900 Glyma.05G059100
Glyma.05G063600 Glyma.05G065800 Glyma.05G066700 Glyma.05G067400 Glyma.05G070300 Glyma.05G071500 Glyma.05G072500 Glyma.05G073700 Glyma.05G074500 Glyma.05G079700 Glyma.05G081500 Glyma.05G081700 Glyma.05G083500 Glyma.05G085300 Glyma.05G086300 Glyma.05G086800 Glyma.05G088200 Glyma.05G090900 Glyma.05G093000 Glyma.05G095600 Glyma.05G096600 Glyma.05G097300 Glyma.05G100400 Glyma.05G104900 Glyma.05G112800
Glyma.05G115800 Glyma.05G116200 Glyma.05G118500 Glyma.05G128200 Glyma.05G130500 Glyma.05G130700 Glyma.05G131400 Glyma.05G134400 Glyma.05G137400 Glyma.05G140200 Glyma.05G140300 Glyma.05G143000 Glyma.05G144100 Glyma.05G144800 Glyma.05G149700 Glyma.05G150900 Glyma.05G151400 Glyma.05G152400 Glyma.05G159500 Glyma.05G161000 Glyma.05G161900 Glyma.05G162200 Glyma.05G167400 Glyma.05G169700 Glyma.05G172300
Glyma.05G173600 Glyma.05G175500 Glyma.05G176300 Glyma.05G180000 Glyma.05G180300 Glyma.05G184700 Glyma.05G187900 Glyma.05G194800 Glyma.05G196100 Glyma.05G198000 Glyma.05G200200 Glyma.05G201900 Glyma.05G202800 Glyma.05G203500 Glyma.05G210800 Glyma.05G211900 Glyma.05G220200 Glyma.05G225700 Glyma.05G229800 Glyma.05G231200 Glyma.05G240500 Glyma.05G241400 Glyma.05G245100 Glyma.05G248400 Glyma.06G009400
Glyma.06G010900 Glyma.06G013800 Glyma.06G022800 Glyma.06G024600 Glyma.06G024900 Glyma.06G026100 Glyma.06G029900 Glyma.06G047300 Glyma.06G049300 Glyma.06G049800 Glyma.06G053100 Glyma.06G053200 Glyma.06G055100 Glyma.06G062000 Glyma.06G062100 Glyma.06G064500 Glyma.06G068100 Glyma.06G068600 Glyma.06G069800 Glyma.06G070100 Glyma.06G072800 Glyma.06G076400 Glyma.06G078000 Glyma.06G078600 Glyma.06G079800
Glyma.06G080100 Glyma.06G081500 Glyma.06G085700 Glyma.06G085900 Glyma.06G090500 Glyma.06G090600 Glyma.06G093000 Glyma.06G094500 Glyma.06G099100 Glyma.06G101200 Glyma.06G103000 Glyma.06G109900 Glyma.06G111300 Glyma.06G113500 Glyma.06G123600 Glyma.06G125100 Glyma.06G133100 Glyma.06G135600 Glyma.06G136800 Glyma.06G137000 Glyma.06G137800 Glyma.06G141300 Glyma.06G141700 Glyma.06G149500 Glyma.06G150200
Glyma.06G152500 Glyma.06G153700 Glyma.06G155000 Glyma.06G156100 Glyma.06G156300 Glyma.06G157400 Glyma.06G158500 Glyma.06G159100 Glyma.06G162900 Glyma.06G164900 Glyma.06G169700 Glyma.06G170600 Glyma.06G172900 Glyma.06G189900 Glyma.06G197200 Glyma.06G201400 Glyma.06G204100 Glyma.06G204700 Glyma.06G205100 Glyma.06G206500 Glyma.06G208000 Glyma.06G212900 Glyma.06G221100 Glyma.06G222000 Glyma.06G224900
Glyma.06G225200 Glyma.06G225300 Glyma.06G226900 Glyma.06G230400 Glyma.06G231700 Glyma.06G234900 Glyma.06G235500 Glyma.06G236100 Glyma.06G247300 Glyma.06G249400 Glyma.06G255200 Glyma.06G260600 Glyma.06G260800 Glyma.06G261600 Glyma.06G265500 Glyma.06G268400 Glyma.06G273900 Glyma.06G275200 Glyma.06G275800 Glyma.06G276500 Glyma.06G276600 Glyma.06G285300 Glyma.06G287300 Glyma.06G287900 Glyma.06G289900
Glyma.06G293200 Glyma.06G293400 Glyma.06G295800 Glyma.06G300300 Glyma.06G300500 Glyma.06G301300 Glyma.06G301400 Glyma.06G302700 Glyma.06G308300 Glyma.06G313100 Glyma.06G315100 Glyma.06G315700 Glyma.06G316900 Glyma.06G317600 Glyma.06G323700 Glyma.06G325200 Glyma.07G004600 Glyma.07G006200 Glyma.07G006400 Glyma.07G007600 Glyma.07G008600 Glyma.07G009000 Glyma.07G010200 Glyma.07G010600 Glyma.07G012800
Glyma.07G015500 Glyma.07G017300 Glyma.07G019300 Glyma.07G021000 Glyma.07G023400 Glyma.07G024000 Glyma.07G025200 Glyma.07G025800 Glyma.07G027300 Glyma.07G027600 Glyma.07G029400 Glyma.07G031500 Glyma.07G035800 Glyma.07G036600 Glyma.07G038600 Glyma.07G039900 Glyma.07G041100 Glyma.07G050700 Glyma.07G051700 Glyma.07G062400 Glyma.07G068200 Glyma.07G068400 Glyma.07G079600 Glyma.07G080800 Glyma.07G081200
Glyma.07G086600 Glyma.07G092600 Glyma.07G096400 Glyma.07G101600 Glyma.07G103100 Glyma.07G104200 Glyma.07G112900 Glyma.07G113300 Glyma.07G113700 Glyma.07G117100 Glyma.07G117800 Glyma.07G120600 Glyma.07G120800 Glyma.07G121700 Glyma.07G125000 Glyma.07G127900 Glyma.07G128100 Glyma.07G129500 Glyma.07G129700 Glyma.07G135600 Glyma.07G136900 Glyma.07G147900 Glyma.07G153300 Glyma.07G154900 Glyma.07G155000
Glyma.07G158800 Glyma.07G159000 Glyma.07G169700 Glyma.07G170500 Glyma.07G170900 Glyma.07G173700 Glyma.07G174100 Glyma.07G174800 Glyma.07G180500 Glyma.07G183100 Glyma.07G186600 Glyma.07G198800 Glyma.07G200800 Glyma.07G201500 Glyma.07G203200 Glyma.07G210100 Glyma.07G210500 Glyma.07G210900 Glyma.07G211000 Glyma.07G215900 Glyma.07G218000 Glyma.07G222400 Glyma.07G224600 Glyma.07G225000 Glyma.07G225200
Glyma.07G226100 Glyma.07G229200 Glyma.07G229600 Glyma.07G230100 Glyma.07G230900 Glyma.07G233600 Glyma.07G237500 Glyma.07G238800 Glyma.07G240500 Glyma.07G242300 Glyma.07G243100 Glyma.07G244100 Glyma.07G245800 Glyma.07G251400 Glyma.07G253000 Glyma.07G255100 Glyma.07G258000 Glyma.07G258500 Glyma.07G258800 Glyma.07G261400 Glyma.07G263800 Glyma.07G270400 Glyma.07G270500 Glyma.08G006900 Glyma.08G009300
Glyma.08G013500 Glyma.08G018300 Glyma.08G022200 Glyma.08G024500 Glyma.08G025300 Glyma.08G027000 Glyma.08G030500 Glyma.08G037200 Glyma.08G037800 Glyma.08G052900 Glyma.08G054600 Glyma.08G062800 Glyma.08G062900 Glyma.08G066900 Glyma.08G070100 Glyma.08G073600 Glyma.08G074000 Glyma.08G076000 Glyma.08G076900 Glyma.08G078600 Glyma.08G088800 Glyma.08G088900 Glyma.08G093200 Glyma.08G096800 Glyma.08G100500
Glyma.08G103100 Glyma.08G107700 Glyma.08G108700 Glyma.08G110100 Glyma.08G110300 Glyma.08G118700 Glyma.08G119700 Glyma.08G122700 Glyma.08G123000 Glyma.08G125500 Glyma.08G138600 Glyma.08G138800 Glyma.08G144100 Glyma.08G144400 Glyma.08G150000 Glyma.08G161200 Glyma.08G163700 Glyma.08G164600 Glyma.08G165700 Glyma.08G175000 Glyma.08G175500 Glyma.08G183300 Glyma.08G185800 Glyma.08G186700 Glyma.08G193800
Glyma.08G196900 Glyma.08G215700 Glyma.08G216700 Glyma.08G224500 Glyma.08G225400 Glyma.08G230100 Glyma.08G232100 Glyma.08G233700 Glyma.08G234600 Glyma.08G246300 Glyma.08G253900 Glyma.08G255300 Glyma.08G256900 Glyma.08G264100 Glyma.08G274600 Glyma.08G274900 Glyma.08G276900 Glyma.08G277000 Glyma.08G277100 Glyma.08G284300 Glyma.08G286000 Glyma.08G286700 Glyma.08G287600 Glyma.08G290300 Glyma.08G290900
Glyma.08G295000 Glyma.08G296000 Glyma.08G296400 Glyma.08G297900 Glyma.08G299200 Glyma.08G302000 Glyma.08G304500 Glyma.08G311100 Glyma.08G313400 Glyma.08G315900 Glyma.08G321300 Glyma.08G322900 Glyma.08G327500 Glyma.08G328600 Glyma.08G328700 Glyma.08G331900 Glyma.08G332000 Glyma.08G336600 Glyma.08G336900 Glyma.08G338600 Glyma.08G341400 Glyma.08G343300 Glyma.08G351300 Glyma.08G355600 Glyma.08G356400
Glyma.08G359800 Glyma.08G360100 Glyma.09G007700 Glyma.09G009600 Glyma.09G011400 Glyma.09G012300 Glyma.09G012900 Glyma.09G013200 Glyma.09G017200 Glyma.09G019900 Glyma.09G020100 Glyma.09G020900 Glyma.09G023600 Glyma.09G034000 Glyma.09G036400 Glyma.09G037100 Glyma.09G037800 Glyma.09G038700 Glyma.09G040300 Glyma.09G043500 Glyma.09G054700 Glyma.09G055800 Glyma.09G056200 Glyma.09G057300 Glyma.09G065600
Glyma.09G069100 Glyma.09G069300 Glyma.09G073300 Glyma.09G073900 Glyma.09G074700 Glyma.09G075000 Glyma.09G075700 Glyma.09G080300 Glyma.09G080800 Glyma.09G082300 Glyma.09G083600 Glyma.09G087700 Glyma.09G093500 Glyma.09G095800 Glyma.09G096400 Glyma.09G099500 Glyma.09G107500 Glyma.09G108800 Glyma.09G109400 Glyma.09G110400 Glyma.09G112300 Glyma.09G119100 Glyma.09G121600 Glyma.09G125600 Glyma.09G126200
Glyma.09G126900 Glyma.09G128300 Glyma.09G130900 Glyma.09G131100 Glyma.09G136500 Glyma.09G140600 Glyma.09G143400 Glyma.09G151400 Glyma.09G152300 Glyma.09G156400 Glyma.09G156600 Glyma.09G158100 Glyma.09G162500 Glyma.09G162700 Glyma.09G162800 Glyma.09G163000 Glyma.09G164300 Glyma.09G165100 Glyma.09G171500 Glyma.09G175500 Glyma.09G177600 Glyma.09G183400 Glyma.09G186100 Glyma.09G189800 Glyma.09G191100
Glyma.09G194200 Glyma.09G197400 Glyma.09G199300 Glyma.09G206300 Glyma.09G207700 Glyma.09G208100 Glyma.09G218700 Glyma.09G227400 Glyma.09G236500 Glyma.09G237000 Glyma.09G240500 Glyma.09G241600 Glyma.09G242500 Glyma.09G244000 Glyma.09G249000 Glyma.09G250700 Glyma.09G251200 Glyma.09G262600 Glyma.09G267400 Glyma.09G268400 Glyma.09G269400 Glyma.09G270500 Glyma.09G271700 Glyma.09G273400 Glyma.09G273900
Glyma.09G274500 Glyma.09G276800 Glyma.09G285700 Glyma.10G003800 Glyma.10G005400 Glyma.10G005500 Glyma.10G006100 Glyma.10G006900 Glyma.10G010300 Glyma.10G012500 Glyma.10G018100 Glyma.10G020700 Glyma.10G031200 Glyma.10G031300 Glyma.10G031900 Glyma.10G033400 Glyma.10G037200 Glyma.10G039500 Glyma.10G039600 Glyma.10G040700 Glyma.10G042000 Glyma.10G043700 Glyma.10G044800 Glyma.10G049900 Glyma.10G050500
Glyma.10G051200 Glyma.10G056000 Glyma.10G063300 Glyma.10G065000 Glyma.10G068000 Glyma.10G068600 Glyma.10G070700 Glyma.10G072900 Glyma.10G075200 Glyma.10G079300 Glyma.10G080000 Glyma.10G080800 Glyma.10G081300 Glyma.10G081400 Glyma.10G083600 Glyma.10G091000 Glyma.10G093300 Glyma.10G095800 Glyma.10G097800 Glyma.10G099200 Glyma.10G105700 Glyma.10G107400 Glyma.10G111800 Glyma.10G117500 Glyma.10G119500
Glyma.10G121200 Glyma.10G122500 Glyma.10G124600 Glyma.10G125600 Glyma.10G131900 Glyma.10G133000 Glyma.10G133500 Glyma.10G134500 Glyma.10G135200 Glyma.10G140200 Glyma.10G141500 Glyma.10G142400 Glyma.10G142900 Glyma.10G146200 Glyma.10G148700 Glyma.10G149700 Glyma.10G150800 Glyma.10G156300 Glyma.10G162400 Glyma.10G174100 Glyma.10G174600 Glyma.10G176200 Glyma.10G179700 Glyma.10G180700 Glyma.10G186800
Glyma.10G189000 Glyma.10G190100 Glyma.10G192800 Glyma.10G195200 Glyma.10G199100 Glyma.10G202300 Glyma.10G209900 Glyma.10G218200 Glyma.10G220000 Glyma.10G225100 Glyma.10G238000 Glyma.10G239600 Glyma.10G243400 Glyma.10G244800 Glyma.10G246200 Glyma.10G251300 Glyma.10G261400 Glyma.10G264700 Glyma.10G269200 Glyma.10G270000 Glyma.10G271000 Glyma.10G273900 Glyma.10G274800 Glyma.10G275300 Glyma.10G275600
Glyma.10G278800 Glyma.10G284300 Glyma.10G284400 Glyma.10G285800 Glyma.10G285900 Glyma.10G294300 Glyma.10G296600 Glyma.10G298300 Glyma.11G000900 Glyma.11G006500 Glyma.11G007200 Glyma.11G010800 Glyma.11G012700 Glyma.11G012800 Glyma.11G018100 Glyma.11G018800 Glyma.11G018900 Glyma.11G019800 Glyma.11G022300 Glyma.11G025900 Glyma.11G026500 Glyma.11G029300 Glyma.11G031000 Glyma.11G036400 Glyma.11G036700
Glyma.11G043900 Glyma.11G045800 Glyma.11G046000 Glyma.11G050900 Glyma.11G062200 Glyma.11G065400 Glyma.11G088200 Glyma.11G092000 Glyma.11G093400 Glyma.11G096400 Glyma.11G097700 Glyma.11G107000 Glyma.11G112100 Glyma.11G112800 Glyma.11G114400 Glyma.11G114500 Glyma.11G117600 Glyma.11G120700 Glyma.11G125900 Glyma.11G130800 Glyma.11G133200 Glyma.11G135500 Glyma.11G140500 Glyma.11G141600 Glyma.11G141800
Glyma.11G145300 Glyma.11G157300 Glyma.11G167600 Glyma.11G167900 Glyma.11G174000 Glyma.11G177500 Glyma.11G177800 Glyma.11G181400 Glyma.11G183900 Glyma.11G190200 Glyma.11G192300 Glyma.11G196000 Glyma.11G200200 Glyma.11G203400 Glyma.11G207400 Glyma.11G207700 Glyma.11G210000 Glyma.11G216600 Glyma.11G217900 Glyma.11G222000 Glyma.11G223600 Glyma.11G224600 Glyma.11G226900 Glyma.11G233100 Glyma.11G234400
Glyma.11G234600 Glyma.11G241600 Glyma.11G242700 Glyma.11G245200 Glyma.11G248900 Glyma.11G250500 Glyma.11G255800 Glyma.12G002400 Glyma.12G006900 Glyma.12G007300 Glyma.12G008200 Glyma.12G014100 Glyma.12G019400 Glyma.12G022800 Glyma.12G023300 Glyma.12G029100 Glyma.12G031000 Glyma.12G032000 Glyma.12G035500 Glyma.12G037200 Glyma.12G039600 Glyma.12G045300 Glyma.12G045400 Glyma.12G048700 Glyma.12G049600
Glyma.12G050800 Glyma.12G053400 Glyma.12G057600 Glyma.12G062000 Glyma.12G070500 Glyma.12G071500 Glyma.12G072500 Glyma.12G074300 Glyma.12G075300 Glyma.12G079000 Glyma.12G079400 Glyma.12G082200 Glyma.12G086700 Glyma.12G087100 Glyma.12G093500 Glyma.12G093900 Glyma.12G100500 Glyma.12G101500 Glyma.12G102300 Glyma.12G104400 Glyma.12G107100 Glyma.12G109500 Glyma.12G114500 Glyma.12G115000 Glyma.12G115200
Glyma.12G116500 Glyma.12G118400 Glyma.12G118700 Glyma.12G118900 Glyma.12G126900 Glyma.12G128700 Glyma.12G135300 Glyma.12G137300 Glyma.12G137700 Glyma.12G141000 Glyma.12G141100 Glyma.12G144300 Glyma.12G145700 Glyma.12G145900 Glyma.12G146500 Glyma.12G148500 Glyma.12G153700 Glyma.12G157500 Glyma.12G165100 Glyma.12G165200 Glyma.12G166600 Glyma.12G170400 Glyma.12G173100 Glyma.12G174100 Glyma.12G175400
Glyma.12G184500 Glyma.12G185000 Glyma.12G185300 Glyma.12G186800 Glyma.12G188100 Glyma.12G188700 Glyma.12G191600 Glyma.12G191800 Glyma.12G195400 Glyma.12G196000 Glyma.12G203100 Glyma.12G207600 Glyma.12G208800 Glyma.12G211200 Glyma.12G218500 Glyma.12G219800 Glyma.12G221700 Glyma.12G223600 Glyma.12G224100 Glyma.12G227300 Glyma.12G229000 Glyma.12G229400 Glyma.12G230100 Glyma.12G230600 Glyma.12G233700
Glyma.12G234300 Glyma.12G237400 Glyma.12G240000 Glyma.12G241100 Glyma.13G000100 Glyma.13G002200 Glyma.13G025700 Glyma.13G030900 Glyma.13G032200 Glyma.13G036500 Glyma.13G037400 Glyma.13G051900 Glyma.13G061600 Glyma.13G073500 Glyma.13G075800 Glyma.13G076200 Glyma.13G076900 Glyma.13G078700 Glyma.13G079700 Glyma.13G082100 Glyma.13G083900 Glyma.13G084600 Glyma.13G100400 Glyma.13G100800 Glyma.13G102600
Glyma.13G103400 Glyma.13G106000 Glyma.13G106700 Glyma.13G109900 Glyma.13G110700 Glyma.13G117400 Glyma.13G119800 Glyma.13G127300 Glyma.13G132500 Glyma.13G133100 Glyma.13G144500 Glyma.13G148900 Glyma.13G149200 Glyma.13G153500 Glyma.13G157800 Glyma.13G160800 Glyma.13G161000 Glyma.13G166100 Glyma.13G172700 Glyma.13G177200 Glyma.13G178500 Glyma.13G182200 Glyma.13G184800 Glyma.13G185500 Glyma.13G189200
Glyma.13G191900 Glyma.13G194100 Glyma.13G196200 Glyma.13G197500 Glyma.13G201500 Glyma.13G210200 Glyma.13G211900 Glyma.13G212100 Glyma.13G214700 Glyma.13G214900 Glyma.13G220900 Glyma.13G223900 Glyma.13G227700 Glyma.13G232100 Glyma.13G232400 Glyma.13G232600 Glyma.13G233800 Glyma.13G234700 Glyma.13G237400 Glyma.13G241300 Glyma.13G248800 Glyma.13G248900 Glyma.13G254800 Glyma.13G255700 Glyma.13G257100
Glyma.13G263300 Glyma.13G264400 Glyma.13G266400 Glyma.13G266500 Glyma.13G270400 Glyma.13G281400 Glyma.13G287600 Glyma.13G291700 Glyma.13G296200 Glyma.13G318800 Glyma.13G322600 Glyma.13G328800 Glyma.13G332300 Glyma.13G334400 Glyma.13G337800 Glyma.13G344000 Glyma.13G347200 Glyma.13G352600 Glyma.13G355600 Glyma.13G362100 Glyma.13G362800 Glyma.13G364300 Glyma.13G365300 Glyma.13G368500 Glyma.13G372100
Glyma.14G000900 Glyma.14G004900 Glyma.14G010000 Glyma.14G010400 Glyma.14G012400 Glyma.14G016900 Glyma.14G017700 Glyma.14G024700 Glyma.14G026400 Glyma.14G028500 Glyma.14G037500 Glyma.14G037900 Glyma.14G047400 Glyma.14G053300 Glyma.14G056100 Glyma.14G056800 Glyma.14G058200 Glyma.14G059600 Glyma.14G061200 Glyma.14G063400 Glyma.14G063500 Glyma.14G064300 Glyma.14G071400 Glyma.14G071500 Glyma.14G072200
Glyma.14G072800 Glyma.14G078000 Glyma.14G085200 Glyma.14G087000 Glyma.14G088500 Glyma.14G089300 Glyma.14G092800 Glyma.14G095900 Glyma.14G096700 Glyma.14G096800 Glyma.14G104800 Glyma.14G118300 Glyma.14G129100 Glyma.14G131500 Glyma.14G137500 Glyma.14G140700 Glyma.14G147800 Glyma.14G149600 Glyma.14G151000 Glyma.14G152700 Glyma.14G156900 Glyma.14G157900 Glyma.14G158400 Glyma.14G159600 Glyma.14G161800
Glyma.14G166500 Glyma.14G167100 Glyma.14G168300 Glyma.14G168400 Glyma.14G169100 Glyma.14G170600 Glyma.14G172100 Glyma.14G172200 Glyma.14G176100 Glyma.14G177500 Glyma.14G178100 Glyma.14G179200 Glyma.14G183600 Glyma.14G186000 Glyma.14G189600 Glyma.14G190200 Glyma.14G192700 Glyma.14G197500 Glyma.14G199300 Glyma.14G201200 Glyma.14G202900 Glyma.14G204800 Glyma.14G206100 Glyma.14G210500 Glyma.14G214300
Glyma.14G216000 Glyma.14G216200 Glyma.15G000400 Glyma.15G000900 Glyma.15G001600 Glyma.15G004800 Glyma.15G005100 Glyma.15G007800 Glyma.15G015400 Glyma.15G022000 Glyma.15G027800 Glyma.15G033700 Glyma.15G033800 Glyma.15G040600 Glyma.15G040900 Glyma.15G042200 Glyma.15G042500 Glyma.15G044200 Glyma.15G044400 Glyma.15G046300 Glyma.15G047200 Glyma.15G061300 Glyma.15G061500 Glyma.15G065100 Glyma.15G065300
Glyma.15G071700 Glyma.15G071900 Glyma.15G072900 Glyma.15G075600 Glyma.15G079800 Glyma.15G080100 Glyma.15G081500 Glyma.15G084100 Glyma.15G084200 Glyma.15G084500 Glyma.15G092900 Glyma.15G093500 Glyma.15G095200 Glyma.15G095900 Glyma.15G096300 Glyma.15G097500 Glyma.15G098400 Glyma.15G102200 Glyma.15G103300 Glyma.15G104300 Glyma.15G106000 Glyma.15G106700 Glyma.15G108300 Glyma.15G112800 Glyma.15G117100
Glyma.15G117400 Glyma.15G122000 Glyma.15G126400 Glyma.15G126600 Glyma.15G126700 Glyma.15G128100 Glyma.15G130500 Glyma.15G130700 Glyma.15G130800 Glyma.15G131500 Glyma.15G132500 Glyma.15G134100 Glyma.15G140700 Glyma.15G141000 Glyma.15G142900 Glyma.15G143400 Glyma.15G147200 Glyma.15G148100 Glyma.15G150000 Glyma.15G155900 Glyma.15G161500 Glyma.15G161900 Glyma.15G162500 Glyma.15G163500 Glyma.15G163600
Glyma.15G170000 Glyma.15G170800 Glyma.15G171800 Glyma.15G171900 Glyma.15G176400 Glyma.15G180100 Glyma.15G182700 Glyma.15G191300 Glyma.15G195000 Glyma.15G195300 Glyma.15G195400 Glyma.15G198000 Glyma.15G201400 Glyma.15G203900 Glyma.15G207200 Glyma.15G208000 Glyma.15G208200 Glyma.15G211600 Glyma.15G213200 Glyma.15G216700 Glyma.15G217200 Glyma.15G218400 Glyma.15G227100 Glyma.15G228700 Glyma.15G229400
Glyma.15G232200 Glyma.15G236100 Glyma.15G236600 Glyma.15G240400 Glyma.15G240800 Glyma.15G241600 Glyma.15G242700 Glyma.15G245100 Glyma.15G245300 Glyma.15G245500 Glyma.15G248700 Glyma.15G251100 Glyma.15G251900 Glyma.15G256200 Glyma.15G256800 Glyma.15G259200 Glyma.15G261500 Glyma.15G262600 Glyma.15G264600 Glyma.15G265400 Glyma.15G266600 Glyma.15G268000 Glyma.15G268400 Glyma.15G270200 Glyma.15G276800
Glyma.16G000900 Glyma.16G002900 Glyma.16G003500 Glyma.16G003900 Glyma.16G006200 Glyma.16G008800 Glyma.16G016900 Glyma.16G018200 Glyma.16G022600 Glyma.16G028100 Glyma.16G030800 Glyma.16G032100 Glyma.16G032300 Glyma.16G035400 Glyma.16G038700 Glyma.16G041900 Glyma.16G042500 Glyma.16G042900 Glyma.16G048200 Glyma.16G048400 Glyma.16G050100 Glyma.16G051100 Glyma.16G053300 Glyma.16G054700 Glyma.16G056500
Glyma.16G057300 Glyma.16G057700 Glyma.16G072300 Glyma.16G075000 Glyma.16G079900 Glyma.16G091100 Glyma.16G091500 Glyma.16G092000 Glyma.16G099900 Glyma.16G100800 Glyma.16G103600 Glyma.16G108900 Glyma.16G109200 Glyma.16G109500 Glyma.16G112600 Glyma.16G113700 Glyma.16G114100 Glyma.16G118100 Glyma.16G120200 Glyma.16G120400 Glyma.16G122200 Glyma.16G122800 Glyma.16G124400 Glyma.16G128100 Glyma.16G135100
Glyma.16G145200 Glyma.16G147200 Glyma.16G147900 Glyma.16G148600 Glyma.16G152200 Glyma.16G154400 Glyma.16G155300 Glyma.16G156800 Glyma.16G160400 Glyma.16G164200 Glyma.16G167400 Glyma.16G167500 Glyma.16G168700 Glyma.16G170400 Glyma.16G177000 Glyma.16G178100 Glyma.16G184800 Glyma.16G187800 Glyma.16G190800 Glyma.16G191700 Glyma.16G195400 Glyma.16G196700 Glyma.16G197300 Glyma.16G197400 Glyma.16G199000
Glyma.16G200500 Glyma.16G205200 Glyma.16G212400 Glyma.16G213400 Glyma.17G000800 Glyma.17G003000 Glyma.17G004000 Glyma.17G005400 Glyma.17G008400 Glyma.17G011500 Glyma.17G015400 Glyma.17G016800 Glyma.17G022300 Glyma.17G022900 Glyma.17G032900 Glyma.17G033900 Glyma.17G038000 Glyma.17G038600 Glyma.17G042400 Glyma.17G045900 Glyma.17G046700 Glyma.17G049800 Glyma.17G049900 Glyma.17G052100 Glyma.17G056500
Glyma.17G057100 Glyma.17G057200 Glyma.17G062000 Glyma.17G066300 Glyma.17G066400 Glyma.17G067200 Glyma.17G071300 Glyma.17G078000 Glyma.17G078300 Glyma.17G084200 Glyma.17G084900 Glyma.17G085000 Glyma.17G089200 Glyma.17G092200 Glyma.17G093200 Glyma.17G098200 Glyma.17G098300 Glyma.17G102600 Glyma.17G105000 Glyma.17G123900 Glyma.17G126500 Glyma.17G127800 Glyma.17G131100 Glyma.17G131300 Glyma.17G132800
Glyma.17G135700 Glyma.17G142100 Glyma.17G146700 Glyma.17G147900 Glyma.17G148800 Glyma.17G150900 Glyma.17G153600 Glyma.17G154400 Glyma.17G165000 Glyma.17G167600 Glyma.17G171200 Glyma.17G172200 Glyma.17G179500 Glyma.17G181500 Glyma.17G182700 Glyma.17G183600 Glyma.17G187200 Glyma.17G195000 Glyma.17G195100 Glyma.17G196000 Glyma.17G197300 Glyma.17G205500 Glyma.17G205700 Glyma.17G209500 Glyma.17G210800
Glyma.17G212300 Glyma.17G212600 Glyma.17G223500 Glyma.17G224700 Glyma.17G230100 Glyma.17G230700 Glyma.17G236700 Glyma.17G247500 Glyma.17G251000 Glyma.17G251900 Glyma.17G258300 Glyma.18G000500 Glyma.18G001600 Glyma.18G002000 Glyma.18G008300 Glyma.18G012100 Glyma.18G013500 Glyma.18G014400 Glyma.18G015400 Glyma.18G016900 Glyma.18G026800 Glyma.18G030000 Glyma.18G030300 Glyma.18G030500 Glyma.18G033500
Glyma.18G036200 Glyma.18G037300 Glyma.18G038300 Glyma.18G042200 Glyma.18G047100 Glyma.18G050600 Glyma.18G051500 Glyma.18G052200 Glyma.18G053300 Glyma.18G069700 Glyma.18G072900 Glyma.18G078700 Glyma.18G080000 Glyma.18G081000 Glyma.18G081500 Glyma.18G081800 Glyma.18G084600 Glyma.18G086100 Glyma.18G089800 Glyma.18G090000 Glyma.18G108700 Glyma.18G109100 Glyma.18G110000 Glyma.18G113400 Glyma.18G123000
Glyma.18G123100 Glyma.18G125300 Glyma.18G125800 Glyma.18G126300 Glyma.18G126800 Glyma.18G127900 Glyma.18G132500 Glyma.18G135800 Glyma.18G147000 Glyma.18G147800 Glyma.18G148000 Glyma.18G149300 Glyma.18G158700 Glyma.18G159500 Glyma.18G159600 Glyma.18G164500 Glyma.18G165400 Glyma.18G167300 Glyma.18G170700 Glyma.18G171300 Glyma.18G174400 Glyma.18G175200 Glyma.18G180500 Glyma.18G180900 Glyma.18G187400
Glyma.18G190100 Glyma.18G195600 Glyma.18G200200 Glyma.18G202800 Glyma.18G208800 Glyma.18G209200 Glyma.18G213100 Glyma.18G213500 Glyma.18G213600 Glyma.18G216800 Glyma.18G217500 Glyma.18G217600 Glyma.18G221500 Glyma.18G231300 Glyma.18G232500 Glyma.18G235500 Glyma.18G238500 Glyma.18G238700 Glyma.18G240400 Glyma.18G241300 Glyma.18G242500 Glyma.18G243600 Glyma.18G245800 Glyma.18G248100 Glyma.18G249500
Glyma.18G251600 Glyma.18G254300 Glyma.18G255800 Glyma.18G258300 Glyma.18G258500 Glyma.18G260500 Glyma.18G260900 Glyma.18G264300 Glyma.18G264900 Glyma.18G269000 Glyma.18G278200 Glyma.18G281600 Glyma.18G282200 Glyma.18G282700 Glyma.18G285400 Glyma.18G286000 Glyma.18G289700 Glyma.18G296400 Glyma.18G297300 Glyma.18G301400 Glyma.19G002200 Glyma.19G003900 Glyma.19G006600 Glyma.19G009200 Glyma.19G009300
Glyma.19G011800 Glyma.19G013200 Glyma.19G018100 Glyma.19G019400 Glyma.19G022300 Glyma.19G023800 Glyma.19G024600 Glyma.19G029200 Glyma.19G037000 Glyma.19G038300 Glyma.19G043100 Glyma.19G043200 Glyma.19G044600 Glyma.19G046500 Glyma.19G048100 Glyma.19G048200 Glyma.19G048300 Glyma.19G048500 Glyma.19G048600 Glyma.19G048700 Glyma.19G048800 Glyma.19G049000 Glyma.19G053000 Glyma.19G058000 Glyma.19G058200
Glyma.19G058300 Glyma.19G058600 Glyma.19G059300 Glyma.19G061800 Glyma.19G065200 Glyma.19G066200 Glyma.19G067800 Glyma.19G072000 Glyma.19G072800 Glyma.19G079900 Glyma.19G082900 Glyma.19G088900 Glyma.19G092400 Glyma.19G093500 Glyma.19G095800 Glyma.19G099500 Glyma.19G105800 Glyma.19G108500 Glyma.19G114000 Glyma.19G117500 Glyma.19G119300 Glyma.19G121900 Glyma.19G122600 Glyma.19G128800 Glyma.19G130500
Glyma.19G133600 Glyma.19G137600 Glyma.19G139900 Glyma.19G143000 Glyma.19G144400 Glyma.19G146200 Glyma.19G149600 Glyma.19G150000 Glyma.19G152800 Glyma.19G153800 Glyma.19G155200 Glyma.19G157200 Glyma.19G161300 Glyma.19G163100 Glyma.19G167600 Glyma.19G169000 Glyma.19G169400 Glyma.19G171400 Glyma.19G172100 Glyma.19G173700 Glyma.19G174800 Glyma.19G176800 Glyma.19G177700 Glyma.19G193700 Glyma.19G195900
Glyma.19G197200 Glyma.19G197700 Glyma.19G199100 Glyma.19G204500 Glyma.19G206200 Glyma.19G207200 Glyma.19G207900 Glyma.19G210300 Glyma.19G219600 Glyma.19G222100 Glyma.19G222400 Glyma.19G225000 Glyma.19G225500 Glyma.19G229800 Glyma.19G230200 Glyma.19G230600 Glyma.19G234300 Glyma.19G235200 Glyma.19G236900 Glyma.19G237200 Glyma.19G238200 Glyma.19G249000 Glyma.19G250400 Glyma.19G254900 Glyma.19G260700
Glyma.19G261300 Glyma.19G262200 Glyma.19G263100 Glyma.19G263600 Glyma.19G263700 Glyma.20G003600 Glyma.20G004500 Glyma.20G007400 Glyma.20G007600 Glyma.20G014300 Glyma.20G015300 Glyma.20G016400 Glyma.20G022200 Glyma.20G022600 Glyma.20G023100 Glyma.20G023900 Glyma.20G027300 Glyma.20G027500 Glyma.20G032600 Glyma.20G035200 Glyma.20G035300 Glyma.20G039000 Glyma.20G039100 Glyma.20G039800 Glyma.20G042000
Glyma.20G047900 Glyma.20G048700 Glyma.20G049700 Glyma.20G051200 Glyma.20G051700 Glyma.20G052800 Glyma.20G058400 Glyma.20G061200 Glyma.20G065700 Glyma.20G067600 Glyma.20G068700 Glyma.20G072300 Glyma.20G076200 Glyma.20G076700 Glyma.20G080400 Glyma.20G080800 Glyma.20G082200 Glyma.20G084200 Glyma.20G084300 Glyma.20G084500 Glyma.20G090100 Glyma.20G096300 Glyma.20G100500 Glyma.20G103400 Glyma.20G103800
Glyma.20G111300 Glyma.20G117400 Glyma.20G118700 Glyma.20G121100 Glyma.20G121300 Glyma.20G126000 Glyma.20G128800 Glyma.20G129400 Glyma.20G131900 Glyma.20G139800 Glyma.20G143100 Glyma.20G144200 Glyma.20G147300 Glyma.20G152000 Glyma.20G154700 Glyma.20G167000 Glyma.20G167600 Glyma.20G177200 Glyma.20G178000 Glyma.20G178900 Glyma.20G180300 Glyma.20G180500 Glyma.20G181000 Glyma.20G183700 Glyma.20G194100
Glyma.20G196500 Glyma.20G199300 Glyma.20G205100 Glyma.20G206300 Glyma.20G207700 Glyma.20G209800 Glyma.20G214500 Glyma.20G216600 Glyma.20G219100 Glyma.20G219700 Glyma.20G222000 Glyma.20G227000 Glyma.20G237400 Glyma.20G237800 Glyma.20G239200 Glyma.20G239900 Glyma.20G242000 Glyma.20G245800 Glyma.20G249500 Glyma.U001300 Glyma.U001900 Glyma.U003200 Glyma.U004500 Glyma.U015200 Glyma.U018000
Glyma.U018100 Glyma.U019700 Glyma.U025300 Glyma.U028000 Glyma.U033900 Glyma.U038000 Glyma.U039600 Glyma.U039800 Glyma.U042900 Glyma.U043900

Regulon: Glyma.19G147100 targets
